Pathway: Quorum sensing - Candidatus Southlakia epibionticum
KEGG pathway sepb02024
Organism: Candidatus Southlakia epibionticum (Prokaryotes > Bacteria > Bacteria incertae sedis > Southlakia)
The steps and any description are KEGG's general ones. This genome's genes are matched to them by orthology.
Only part of this genome's gene assignments is listed here.
Class: Cellular Processes > Cellular community - prokaryotes

Quorum sensing (QS) is a regulatory system that allows bacteria to share information about cell density and adjust gene expression accordingly. All QS bacteria produce and release chemical signal molecules called autoinducers (AIs) that increase in concentration as a function of cell density. The most commonly studied AIs belong to one of the following three categories: acylated homoserine lactones, also referred to as AI-1, used by Gram-negative bacteria; peptide signals, used by Gram-positive bacteria; and AI-2, used by both Gram-negative and Gram-positive bacteria. QS can be divided into at least 4 steps: production of AIs by the bacterial cell; release of AIs, either actively or passively, into the surrounding environment; recognition of AIs by specific receptors; and leading to changes in gene regulation once they exceed a threshold concentration. The processes controlled by QS include virulence, competence, conjugation, antibiotic production, motility, sporulation, and biofilm formation.

Genes
* SEML1_0634: peptide/nickel transport system substrate-binding protein [K02035]
* secA (SEML1_0227): preprotein translocase subunit SecA [K03070; EC 7.4.2.8]
* secE (SEML1_0421): preprotein translocase subunit SecE [K03073]
* secG (SEML1_0635): preprotein translocase subunit SecG [K03075]
* secY (SEML1_0453): preprotein translocase subunit SecY [K03076]
* yidC (SEML1_0904): YidC/Oxa1 family membrane protein insertase [K03217]
